# Other glycan degradation - Microcystis aeruginosa
KEGG pathway mar00511
Organism: Microcystis aeruginosa (Prokaryotes > Bacteria > Cyanobacteriota > Microcystis)
The steps and any description are KEGG's general ones. This genome's genes are matched to them by orthology.
Class: Metabolism > Glycan biosynthesis and metabolism

## Genes
  MAE_36540: putative alpha-mannosidase [K01191; EC 3.2.1.24]
  MAE_08410: glycosidase-like protein [K17108; EC 3.2.1.45]
